Pathway: Tyrosine metabolism - Runella rosea
KEGG pathway run00350
Organism: Runella rosea (Prokaryotes > Bacteria > Bacteroidota > Runella)
Genes are placed on KEGG's reference pathway by orthology. The organism may not use every step.
Class: Metabolism > Amino acid metabolism

[Tyrosine degradation, tyrosine => homogentisate (module M00044, partly present)]
(1) L-Tyrosine <=> 3-(4-Hydroxyphenyl)pyruvate. L-Tyrosine + 2-Oxoglutarate <=> 3-(4-Hydroxyphenyl)pyruvate + L-Glutamate (R00734, EC 2.6.1.1, 2.6.1.9). Catalysed by aspartate aminotransferase: DR864_00670; histidinol-phosphate aminotransferase: DR864_05375, DR864_05390, hisC (DR864_06695).
(2) 3-(4-Hydroxyphenyl)pyruvate => Homogentisate. 3-(4-Hydroxyphenyl)pyruvate + Oxygen <=> Homogentisate + CO2 (R02521, EC 1.13.11.27). Catalysed by 4-hydroxyphenylpyruvate dioxygenase: hppD (DR864_00625).
(3) Homogentisate => 4-Maleylacetoacetate. Homogentisate + Oxygen <=> 4-Maleylacetoacetate (R02519, EC 1.13.11.5). Catalysed by homogentisate 1,2-dioxygenase: DR864_11040.
(4) 4-Maleylacetoacetate => 4-Fumarylacetoacetate. Reaction R03181. No gene is listed for this step.
(5) 4-Fumarylacetoacetate => Acetoacetate + Fumarate. Acetoacetate + Fumarate <=> 4-Fumarylacetoacetate + H2O (R01364, EC 3.7.1.2). Catalysed by fumarylacetoacetase: fahA (DR864_11035).

[Further reactions]
  Tyramine => 4-Hydroxyphenylacetaldehyde. Tyramine + H2O + Oxygen <=> 4-Hydroxyphenylacetaldehyde + Ammonia + Hydrogen peroxide (R02382, EC 1.4.3.4). Catalysed by monoamine oxidase: DR864_05140.
  2,4-Dihydroxyhept-2-enedioate => Succinate semialdehyde. Succinate semialdehyde + Pyruvate <=> 2,4-Dihydroxyhept-2-enedioate (R01647, EC 4.1.2.52). Catalysed by 4-hydroxy-2-oxoheptanedioate aldolase: DR864_15090.
  Succinate semialdehyde => Succinate. Succinate semialdehyde + NAD+ + H2O <=> Succinate + NADH + H+ (R00713, EC 1.2.1.16). Catalysed by succinate-semialdehyde dehydrogenase / glutarate-semialdehyde dehydrogenase: DR864_05035.
  Succinate semialdehyde => Succinate. Succinate semialdehyde + NADP+ + H2O <=> Succinate + NADPH + H+ (R00714, EC 1.2.1.16, 1.2.1.79). Catalysed by succinate-semialdehyde dehydrogenase / glutarate-semialdehyde dehydrogenase: DR864_05035.
  Dopamine => 3,4-Dihydroxyphenylacetaldehyde. Dopamine + H2O + Oxygen <=> 3,4-Dihydroxyphenylacetaldehyde + Ammonia + Hydrogen peroxide (R04300, EC 1.4.3.4). Catalysed by monoamine oxidase: DR864_05140.
  3-Methoxytyramine => 3-Methoxy-4-hydroxyphenylacetaldehyde. 3-Methoxytyramine + H2O + Oxygen <=> 3-Methoxy-4-hydroxyphenylacetaldehyde + Hydrogen peroxide + Ammonia (R04890, EC 1.4.3.4). Catalysed by monoamine oxidase: DR864_05140.
  L-Noradrenaline => 3,4-Dihydroxymandelaldehyde. L-Noradrenaline + H2O + Oxygen <=> 3,4-Dihydroxymandelaldehyde + Ammonia + Hydrogen peroxide (R02532, EC 1.4.3.4). Catalysed by monoamine oxidase: DR864_05140.
  L-Normetanephrine => 3-Methoxy-4-hydroxyphenylglycolaldehyde. L-Normetanephrine + H2O + Oxygen <=> 3-Methoxy-4-hydroxyphenylglycolaldehyde + Ammonia + Hydrogen peroxide (R04893, EC 1.4.3.4). Catalysed by monoamine oxidase: DR864_05140.
  L-Adrenaline => 3,4-Dihydroxymandelaldehyde. L-Adrenaline + H2O + Oxygen <=> 3,4-Dihydroxymandelaldehyde + Methylamine + Hydrogen peroxide (R02919, EC 1.4.3.4). Catalysed by monoamine oxidase: DR864_05140.
  L-Metanephrine => 3-Methoxy-4-hydroxyphenylglycolaldehyde. L-Metanephrine + H2O + Oxygen <=> 3-Methoxy-4-hydroxyphenylglycolaldehyde + Hydrogen peroxide + Methylamine (R04894, EC 1.4.3.4). Catalysed by monoamine oxidase: DR864_05140.
